Streptomycin biosynthesis in Mycobacterium heckeshornense
Subsystem of 110505.10 (emmamglass/ProbioticsAndWomensHealth), a genome-scale metabolic model of Mycobacterium heckeshornense. It holds 9 reactions and 15 genes.
The model file names no subsystems; reactions are grouped by the subsystem or pathway that their identifiers have in BiGG, VMH, KEGG or MetaCyc, so a group may be only a fragment of its pathway.
The model names genes by KEGG entries, such as xyl:ET495_09035. These are probably homologs, not this organism's own genes.

- TTP + Glucose-1-phosphate <-> PPi + dTDPglucose in the cytosol. Dttp:Alpha-D-Glucose-1-Phosphate Thymidylyltransferase (EC 2.7.7.24), encoded by xyl:ET495_09035 or mxe:MYXE_44920.
- dTDPglucose -> H2O + dTDP-4-oxo-6-deoxy-D-glucose in the cytosol. Dtdp-Glucose 4,6-Dehydratase (EC 4.2.1.46), encoded by mxe:MYXE_39120 or aii:E4K63_02220 or mhad:B586_14125 or hma:rrnAC2178.
- dTDP-4-oxo-6-deoxy-D-glucose <-> dTDP-4-oxo-L-rhamnose in the cytosol. dTDP-4-dehydro-6-deoxy-D-glucose 3,5-epimerase (EC 5.1.3.13), encoded by mxe:MYXE_39130.
- NADPH + H+ + dTDP-4-oxo-L-rhamnose <-> dTDP-rhamnose + NADP in the cytosol. Dtdp-4-Dehydrorhamnose Reductase (EC 1.1.1.133), encoded by mxe:MYXE_37140.
- 6-O-phosphonato-alpha-D-glucopyranose -> Inositol 3-phosphate in the cytosol. 1D-myo-inositol-3-phosphate lyase (isomerizing) (EC 5.5.1.4), encoded by mkn:MKAN_15140.
- Inositol 3-phosphate + H2O -> Phosphate + L-Inositol in the cytosol. Myo-Inositol-1(Or 4)-Monophosphatase (EC 3.1.3.25), encoded by mxe:MYXE_31190 or mxe:MYXE_27640.
- NAD + L-Inositol <-> 2-Inosose + NADH + H+ in the cytosol. myo-Inositol:NAD+ 2-oxidoreductase (EC 1.1.1.18), encoded by labr:CHH27_23785.
- ATP + D-Glucose <-> ADP + H+ + D-glucose-6-phosphate in the cytosol. Hexokinase (EC 2.7.1.1, 2.7.1.2), encoded by kal:KALB_1990 or mxe:MYXE_40280.
- Streptomycin + ATP <-> Streptomycin 6-phosphate + ADP + H+ in the cytosol. ATP:streptomycin 6-phosphotransferase (EC 2.7.1.72), encoded by fre:Franean1_3590.